L-arginine degradation via ADI pathway in Asanoa ishikariensis

Class: Amino-acid degradation. Proteins placed by automatic annotation (unreviewed entries).

Sub-pathway: carbamoyl phosphate from L-arginine
Step 1 of 2: arginine deiminase (EC 3.5.3.6). Genes: arcA (SAMN05421684_0210, A0A1H3KLJ0)
  L-arginine + H2O = L-citrulline + NH4(+) [RHEA:19597]
